Sulfate assimilation in Caenorhabditis remanei

Class: Sulfur metabolism. Proteins placed by automatic annotation (unreviewed entries).

Other members. Genes: FL82_03660 (A0A261AJV5)
